Organism: Homo sapiens

Components:
TSPAN7 (Tetraspanin-7, UniProt P41732)
DGKQ (Diacylglycerol kinase theta, UniProt P52824)
HAVCR2 (Hepatitis A virus cellular receptor 2, UniProt Q8TDQ0)

hu.MAP: huMAP3_00421.1
Evidence: machine learning method evidence used in automatic assertion (ECO:0008004)

Complex: Predicted complex DGKQ-HAVCR2-TSPAN7
Complex Portal accession: CPX-25194